Novobiocin biosynthesis - Colwellia sp. PAMC 21821
KEGG pathway colw00401
Organism: Colwellia sp. PAMC 21821 (Prokaryotes > Bacteria > other Gammaproteobacteria > Colwellia)
Derived from the reference map by orthology, which does not show that the pathway is active here.
Class: Metabolism > Biosynthesis of other secondary metabolites

Reactions:
L-Tyrosine <=> 3-(4-Hydroxyphenyl)pyruvate. L-Tyrosine + 2-Oxoglutarate <=> 3-(4-Hydroxyphenyl)pyruvate + L-Glutamate (R00734, EC 2.6.1.1, 2.6.1.9). Catalysed by aspartate aminotransferase: A3Q33_03990; aspartate aminotransferase: A3Q33_07480, A3Q33_07565; histidinol-phosphate aminotransferase: A3Q33_15825.
Prephenate => 3-(4-Hydroxyphenyl)pyruvate. Prephenate + NAD+ <=> 3-(4-Hydroxyphenyl)pyruvate + CO2 + NADH + H+ (R01728, EC 1.3.1.12). Catalysed by chorismate mutase / prephenate dehydrogenase: tyrA (A3Q33_05015).
